Organism: Actinomadura rudentiformis. Proteins placed by automatic annotation (unreviewed entries).

Sub-pathway: IMP from hypoxanthine
Step 1 of 1: hypoxanthine phosphoribosyltransferase (EC 2.4.2.8). Genes: hpt (F8566_07600, A0A6H9YS57)
  IMP + diphosphate = hypoxanthine + 5-phospho-alpha-D-ribose 1-diphosphate [RHEA:17973]
  GMP + diphosphate = guanine + 5-phospho-alpha-D-ribose 1-diphosphate [RHEA:25424]

Pathway: IMP biosynthesis via salvage pathway (purine metabolism) in Actinomadura rudentiformis.
